Organism: Erigeron canadensis
Source: MapMan bin assignment (PLAZA 5.0)

Genes assigned to this bin (3):
- ECA234G1069
- ECA234G1479
- ECA234G1557

MapMan bin: Phytohormone action > gibberellin > biosynthesis > ent-kaurene synthase
Identifier: 11.6.1.2
Parent bin: Phytohormone action > gibberellin > biosynthesis
